Pyruvate metabolism - Mycolicibacterium neoaurum NRRL B-3805
KEGG pathway myn00620
Organism: Mycolicibacterium neoaurum NRRL B-3805 (Prokaryotes > Bacteria > Actinomycetota > Mycolicibacterium)
Derived from the reference map by orthology, which does not show that the pathway is active here.
Class: Metabolism > Carbohydrate metabolism

## Pyruvate oxidation, pyruvate => acetyl-CoA (module M00307, complete in this genome)
(1) Pyruvate + Thiamin diphosphate => 2-(alpha-Hydroxyethyl)thiamine diphosphate. Pyruvate + Thiamin diphosphate <=> 2-(alpha-Hydroxyethyl)thiamine diphosphate + CO2 (R00014, EC 1.2.4.1). Catalysed by pyruvate dehydrogenase E1 component: MyAD_17930, MyAD_21595.
(2) 2-(alpha-Hydroxyethyl)thiamine diphosphate + Enzyme N6-(lipoyl)lysine <=> [Dihydrolipoyllysine-residue acetyltransferase] S-acetyldihydrolipoyllysine + Thiamin diphosphate (R03270, EC 1.2.4.1). Catalysed by pyruvate dehydrogenase E1 component: MyAD_17930, MyAD_21595.
(3) [Dihydrolipoyllysine-residue acetyltransferase] S-acetyldihydrolipoyllysine <=> Acetyl-CoA + Enzyme N6-(dihydrolipoyl)lysine. Acetyl-CoA + Enzyme N6-(dihydrolipoyl)lysine <=> CoA + [Dihydrolipoyllysine-residue acetyltransferase] S-acetyldihydrolipoyllysine (R02569, EC 2.3.1.12). Catalysed by pyruvate dehydrogenase E2 component (dihydrolipoyllysine-residue acetyltransferase): MyAD_17720.
Alternative to steps 1-3: Pyruvate => Acetyl-CoA. Pyruvate + CoA + NAD+ <=> Acetyl-CoA + CO2 + NADH + H+ (R00209, EC 1.2.1.104). Catalysed by pyruvate dehydrogenase E1 component: MyAD_17930, MyAD_21595; dihydrolipoyl dehydrogenase: MyAD_05160; pyruvate dehydrogenase E2 component (dihydrolipoyllysine-residue acetyltransferase): MyAD_17720. Alternatively: 2 Reduced ferredoxin + Acetyl-CoA + CO2 + 2 H+ <=> 2 Oxidized ferredoxin + Pyruvate + CoA (R01196, EC 1.2.7.11). Catalysed by 2-oxoglutarate/2-oxoacid ferredoxin oxidoreductase subunit alpha: MyAD_18885; 2-oxoglutarate/2-oxoacid ferredoxin oxidoreductase subunit beta: MyAD_18880.
(4) Enzyme N6-(dihydrolipoyl)lysine <=> Enzyme N6-(lipoyl)lysine. Enzyme N6-(dihydrolipoyl)lysine + NAD+ <=> Enzyme N6-(lipoyl)lysine + NADH + H+ (R07618, EC 1.8.1.4). Catalysed by dihydrolipoyl dehydrogenase: MyAD_05160.

## Phosphate acetyltransferase-acetate kinase pathway, acetyl-CoA => acetate (module M00579, complete in this genome)
(1) Acetyl-CoA <=> Acetyl phosphate. Acetyl-CoA + Orthophosphate <=> CoA + Acetyl phosphate (R00230, EC 2.3.1.8). Catalysed by phosphate acetyltransferase: MyAD_04660.
(2) Acetyl phosphate <=> Acetate. ATP + Acetate <=> ADP + Acetyl phosphate (R00315, EC 2.7.2.1). Catalysed by acetate kinase: MyAD_04665.

## CAM (Crassulacean acid metabolism), dark (module M00168, complete in this genome)
(1) Phosphoenolpyruvate + CO2 => Oxaloacetate. Orthophosphate + Oxaloacetate <=> H2O + Phosphoenolpyruvate + CO2 (R00345, EC 4.1.1.31). Catalysed by phosphoenolpyruvate carboxylase: MyAD_12980.
(2) Oxaloacetate <=> (S)-Malate. (S)-Malate + NAD+ <=> Oxaloacetate + NADH + H+ (R00342, EC 1.1.1.37). Catalysed by malate dehydrogenase: MyAD_15380.

## Further reactions
Phosphoenolpyruvate => Pyruvate. ATP + Pyruvate <=> ADP + Phosphoenolpyruvate (R00200, EC 2.7.1.40). Catalysed by pyruvate kinase: MyAD_17280.
Acetyl phosphate => Acetate. Acetyl phosphate + H2O <=> Acetate + Orthophosphate (R00317, EC 3.6.1.7). Catalysed by acylphosphatase: MyAD_10730.
Acetate <=> Acetyl adenylate. ATP + Acetate <=> Diphosphate + Acetyl adenylate (R00316, EC 6.2.1.1). Catalysed by acetyl-CoA synthetase: MyAD_22565, MyAD_24840.
Acetyl adenylate <=> Acetyl-CoA. Acetyl adenylate + CoA <=> AMP + Acetyl-CoA (R00236, EC 6.2.1.1). Catalysed by acetyl-CoA synthetase: MyAD_22565, MyAD_24840.
Acetyl-CoA => Acetoacetyl-CoA. 2 Acetyl-CoA <=> CoA + Acetoacetyl-CoA (R00238, EC 2.3.1.9). Catalysed by acetyl-CoA C-acetyltransferase: MyAD_02955, MyAD_08630, MyAD_09910, MyAD_15385, MyAD_16175, MyAD_16185, MyAD_19715, MyAD_21170, MyAD_22070, MyAD_22450, MyAD_22855, MyAD_23725.
Acetyl-CoA => (S)-Malate. (S)-Malate + CoA <=> Acetyl-CoA + H2O + Glyoxylate (R00472, EC 2.3.3.9). Catalysed by malate synthase: MyAD_15520.
(S)-Malate <=> Pyruvate. (S)-Malate + NAD+ <=> Pyruvate + CO2 + NADH + H+ (R00214, EC 1.1.1.38). Catalysed by malate dehydrogenase (oxaloacetate-decarboxylating): MyAD_20260.
Pyruvate => Oxaloacetate. ATP + Pyruvate + HCO3- <=> ADP + Orthophosphate + Oxaloacetate (R00344, EC 6.4.1.1). Catalysed by pyruvate carboxylase: MyAD_03845, MyAD_10670.
Pyruvate => Acetate. Pyruvate + Ubiquinone + H2O <=> Acetate + Ubiquinol + CO2 (R03145, EC 1.2.5.1). Catalysed by pyruvate dehydrogenase (quinone): MyAD_10365.
Acetyl-CoA => Malonyl-CoA. ATP + Acetyl-CoA + HCO3- <=> ADP + Orthophosphate + Malonyl-CoA (R00742, EC 6.4.1.2). Catalysed by acetyl-CoA carboxylase biotin carboxyl carrier protein: MyAD_08465; acetyl-CoA/propionyl-CoA/long-chain acyl-CoA carboxylase, biotin carboxylase, biotin carboxyl carrier protein: MyAD_08085; acetyl-CoA/propionyl-CoA carboxylase carboxyl transferase subunit: MyAD_17960.
Acetyl-CoA => alpha-Isopropylmalate. alpha-Isopropylmalate + CoA <=> Acetyl-CoA + 3-Methyl-2-oxobutanoic acid + H2O (R01213, EC 2.3.3.13). Catalysed by 2-isopropylmalate synthase: MyAD_13720, MyAD_25220.
Phosphoenolpyruvate => Pyruvate. Nucleoside triphosphate + Pyruvate <=> NDP + Phosphoenolpyruvate (R02320, EC 2.7.1.40). Catalysed by pyruvate kinase: MyAD_17280.
Oxaloacetate <=> Phosphoenolpyruvate. GTP + Oxaloacetate <=> GDP + Phosphoenolpyruvate + CO2 (R00431, EC 4.1.1.32). Catalysed by phosphoenolpyruvate carboxykinase (GTP): MyAD_02745.
Oxaloacetate <=> Phosphoenolpyruvate. ITP + Oxaloacetate <=> IDP + Phosphoenolpyruvate + CO2 (R00726, EC 4.1.1.32). Catalysed by phosphoenolpyruvate carboxykinase (GTP): MyAD_02745.
(S)-Malate <=> Fumarate. (S)-Malate <=> Fumarate + H2O (R01082, EC 4.2.1.2). Catalysed by fumarate hydratase, class II: aspA (MyAD_21040).
(S)-Malate <=> Oxaloacetate. (S)-Malate + FAD <=> Oxaloacetate + FADH2 (R01257, EC 1.1.5.4). Catalysed by malate dehydrogenase (quinone): MyAD_11175, MyAD_17305.
(S)-Lactate => Pyruvate. (S)-Lactate + 2 Ferricytochrome c <=> Pyruvate + 2 Ferrocytochrome c + 2 H+ (R00196, EC 1.1.2.3). Catalysed by L-lactate dehydrogenase (cytochrome): MyAD_03515.
(S)-Lactate => Acetate. (S)-Lactate + Oxygen <=> Acetate + CO2 + H2O (R00319, EC 1.13.12.4). Catalysed by lactate 2-monooxygenase: MyAD_10985.
Ethanol <=> Acetaldehyde. Ethanol + NADP+ <=> Acetaldehyde + NADPH + H+ (R00746, EC 1.1.1.2). Catalysed by alcohol dehydrogenase (NADP+): MyAD_10160.
Acetaldehyde <=> Acetyl-CoA. Acetaldehyde + CoA + NAD+ <=> Acetyl-CoA + NADH + H+ (R00228, EC 1.2.1.10). Catalysed by acetaldehyde dehydrogenase: MyAD_16600, MyAD_23810.
Acetaldehyde <=> Acetate. Acetaldehyde + NAD+ + H2O <=> Acetate + NADH + H+ (R00710, EC 1.2.1.3). Catalysed by aldehyde dehydrogenase (NAD+): MyAD_01765, MyAD_02855, MyAD_04755, MyAD_13535, MyAD_15390, MyAD_16075, MyAD_23385.
Acetaldehyde <=> Acetate. Acetaldehyde + NADP+ + H2O <=> Acetate + NADPH + H+ (R00711, EC 1.2.1.-). Catalysed by aldehyde dehydrogenase: MyAD_07050.
Ethanol <=> Acetaldehyde. Ethanol + NAD+ <=> Acetaldehyde + NADH + H+ (R00754, EC 1.1.1.1). Catalysed by S-(hydroxymethyl)glutathione dehydrogenase / alcohol dehydrogenase: MyAD_01480, MyAD_23420; alcohol dehydrogenase, propanol-preferring: MyAD_16650.
(R)-S-Lactoylglutathione => (R)-Lactate. (R)-S-Lactoylglutathione + H2O <=> Glutathione + (R)-Lactate (R01736, EC 3.1.2.6). Catalysed by hydroxyacylglutathione hydrolase: MyAD_00015, MyAD_12350.

## Compounds on the reference map, across all species
Pyruvate; Acetyl-CoA; Acetate; Oxaloacetate; Succinate; Formate; Thiamin diphosphate; Phosphoenolpyruvate; Malonyl-CoA; Acetaldehyde; Fumarate; (S)-Malate; (S)-Lactate; Acetyl phosphate; (R)-Lactate; Acetoacetyl-CoA; (S)-Lactaldehyde; Ethanol; Methylglyoxal; (R)-Lactaldehyde; (R)-2-Hydroxybutane-1,2,4-tricarboxylate; (R)-2-Ethylmalate; alpha-Isopropylmalate; Acetylenedicarboxylate; (R)-S-Lactoylglutathione; 2-Hydroxyethylenedicarboxylate; 2-(alpha-Hydroxyethyl)thiamine diphosphate; Acetyl adenylate; 2-Propylmalate; Enzyme N6-(lipoyl)lysine; Enzyme N6-(dihydrolipoyl)lysine; [Dihydrolipoyllysine-residue acetyltransferase] S-acetyldihydrolipoyllysine

## Modules complete in this genome
Phosphate acetyltransferase-acetate kinase pathway, acetyl-CoA => acetate (M00579)
CAM (Crassulacean acid metabolism), dark (M00168)
Pyruvate oxidation, pyruvate => acetyl-CoA (M00307)

## Related pathways
Glycolysis / Gluconeogenesis; Citrate cycle (TCA cycle); Fatty acid biosynthesis; Alanine, aspartate and glutamate metabolism; Glycine, serine and threonine metabolism; Valine, leucine and isoleucine biosynthesis; Lysine biosynthesis; Glyoxylate and dicarboxylate metabolism; Propanoate metabolism; Butanoate metabolism; Nicotinate and nicotinamide metabolism; Biosynthesis of enediyne antibiotics
